MapMan bin: Cell division > DNA replication > initiation > GINS DNA replication fork maintenance complex
Species: Chenopodium quinoa
Database: MapMan bin assignment (MapMan store resource 546)
Identifier: 13.1.2.5
Parent bin: Cell division > DNA replication > initiation
Child terms with annotated genes: Cell division > DNA replication > initiation > GINS DNA replication fork maintenance complex > component PSF1 (2); Cell division > DNA replication > initiation > GINS DNA replication fork maintenance complex > component PSF2 (2); Cell division > DNA replication > initiation > GINS DNA replication fork maintenance complex > component PSF3 (2); Cell division > DNA replication > initiation > GINS DNA replication fork maintenance complex > component SLD5 (1)

Cell division > DNA replication > initiation > GINS DNA replication fork maintenance complex > component PSF1 (2):
- aur62000794-ra
- aur62005173-ra

Cell division > DNA replication > initiation > GINS DNA replication fork maintenance complex > component PSF2 (2):
- aur62012091-ra
- aur62039375-ra

Cell division > DNA replication > initiation > GINS DNA replication fork maintenance complex > component PSF3 (2):
- aur62022323-ra
- aur62034382-ra

Cell division > DNA replication > initiation > GINS DNA replication fork maintenance complex > component SLD5 (1):
aur62039263-ra
